Organism: Rhabdornis inornatus. Proteins placed by automatic annotation (unreviewed entries).

Member: glutathione gamma-glutamate hydrolase (EC 3.4.19.13); gamma-glutamyltransferase (EC 2.3.2.2). Genes: Ggt5 (RHAINO_R04732, A0A7K9L507)
  glutathione + H2O = L-cysteinylglycine + L-glutamate [RHEA:28807]
  an N-terminal (5-L-glutamyl)-[peptide] + an alpha-amino acid = 5-L-glutamyl amino acid + an N-terminal L-alpha-aminoacyl-[peptide] [RHEA:23904]
  an S-substituted glutathione + H2O = an S-substituted L-cysteinylglycine + L-glutamate [RHEA:59468]
Member: glutathione gamma-glutamate hydrolase (EC 3.4.19.13); gamma-glutamyltransferase (EC 2.3.2.2). Genes: Ggt1 (RHAINO_R12820, A0A7K9L513)
  an S-substituted glutathione + H2O = an S-substituted L-cysteinylglycine + L-glutamate [RHEA:59468]
  glutathione + H2O = L-cysteinylglycine + L-glutamate [RHEA:28807]
  an N-terminal (5-L-glutamyl)-[peptide] + an alpha-amino acid = 5-L-glutamyl amino acid + an N-terminal L-alpha-aminoacyl-[peptide] [RHEA:23904]

Pathway: glutathione metabolism (sulfur metabolism) in Rhabdornis inornatus.
